Organism: Thinocorus orbignyianus. Proteins placed by automatic annotation (unreviewed entries).

Sub-pathway: myo-inositol from D-glucose 6-phosphate
Step 1 of 2: inositol-3-phosphate synthase (EC 5.5.1.4). Genes: Isyna1a (THIORB_R14827, A0A7L1XSE9)
  D-glucose 6-phosphate = 1D-myo-inositol 3-phosphate [RHEA:10716]
Step 2 of 2: inositol-phosphate phosphatase (EC 3.1.3.25). Genes: Impa2 (THIORB_R09019, A0A7L1XZC3)
  a myo-inositol phosphate + H2O = myo-inositol + phosphate [RHEA:24056]

Not placed at a step:
Other members. Genes: Impa1 (THIORB_R13564, A0A7L1X146)

Pathway: myo-inositol biosynthesis (polyol metabolism) in Thinocorus orbignyianus.
